Pathway: Dorso-ventral axis formation - Conger conger (European conger)
KEGG pathway ccog04320
Organism: Conger conger (European conger) (Eukaryotes > Animals > Fishes > other Teleostei)
Genes are placed on KEGG's reference pathway by orthology. The organism may not use every step.
Class: Organismal Systems > Development and regeneration

## Interactions and regulation (reference wiring, genes placed by orthology)
Key: -> activation, -| inhibition, => induced expression, =| repressed expression, --- binding, -+- dissociation, ..> indirect effect, -/- lost interaction, ... state change.
egfra/133125881 [EGFR] -> 133114898 [GRB2]
sos2/133121784 [SOS] --- 133114898 [GRB2]
zgc:55558/133118807 [KRAS] --- 133114898 [GRB2]
zgc:55558/133118807 [KRAS] -> 133118804 [BRAF]/133134877 [BRAF]
133118804 [BRAF]/133134877 [BRAF] phosphorylates map2k1
map2k1 phosphorylates 133115408 [ERK]/133121475 [ERK]
133115408 [ERK]/133121475 [ERK] phosphorylates ets1/133133282 [ETS1]
133115408 [ERK]/133121475 [ERK] -| etv6/etv7

## Genes
piwil2 (133140396): (RefSeq) piwi-like protein 2 isoform X1 [K02156]
piwil1 (133140589): (RefSeq) piwi-like protein 1 [K02156]
133141994: piwi-like protein 1 [K02156]
133118591: formin 2 [K02184]
fmn2b (133122788): formin-2 [K02184]
notch1a (133141743): Notch 1 [K02599]
cpeb1a (133111059): cytoplasmic polyadenylation element-binding protein [K02602]
cpeb3 (133118177): cytoplasmic polyadenylation element-binding protein [K02602]
133124880: cytoplasmic polyadenylation element-binding protein [K02602]
cpeb2 (133126411): cytoplasmic polyadenylation element-binding protein [K02602]
cpeb4b (133132745): cytoplasmic polyadenylation element-binding protein [K02602]
ets1 (133108668): C-ets-1 [K02678]
133133282: C-ets-1 [K02678]
133121784: son of sevenless [K03099]
sos2 (133131362): son of sevenless [K03099]
etv6 (133119422): ETS translocation variant 6/7 [K03211]
etv7 (133139389): ETS translocation variant 6/7 [K03211]
133125881: epidermal growth factor receptor-like isoform X1 [K04361; EC 2.7.10.1]
egfra (133136252): (RefSeq) epidermal growth factor receptor isoform X1 [K04361; EC 2.7.10.1]
133114898: growth factor receptor-bound protein 2 [K04364]
133118804: serine/threonine-protein kinase B-raf-like isoform X1 [K04365; EC 2.7.11.1]
133134877: serine/threonine-protein kinase B-raf-like [K04365; EC 2.7.11.1]
map2k1 (133111472): (RefSeq) dual specificity mitogen-activated protein kinase kinase 1 [K04368; EC 2.7.12.2]
133115408: mitogen-activated protein kinase 1 [K04371; EC 2.7.11.24]
133121475: mitogen-activated protein kinase 1-like [K04371; EC 2.7.11.24]
zgc:55558 (133113889): GTPase KRas [K07827]
133118807: GTPase KRas [K07827]
notch2 (133126096): Notch 2 [K20994]
133128318: Notch 2 [K20994]
notch3 (133114273): Notch 3 [K20995]
